TAN-ALMURSHEDI SYNDROME
Mus musculus, Rat Genome Database disease ontology annotations

This disease is an autosomal recessive neurodevelopmental disorder characterized by intrauterine growth retardation, poor overall growth with short stature and microcephaly, hypotonia, global developmental delay with impaired intellectual development, poor or absent speech, spasticity, and dysmorphic facial features.

Identifier: DOID:9007532
Synonyms: TANALS
Parent terms: is a Neurodevelopmental Disorders; is a Multiple Abnormalities
Evidence codes: ISO sequence orthology

Genes annotated directly (1):
- Drg1 (developmentally regulated GTP binding protein 1): ISO from OMIM; ISO from ClinVar PMID:25741868
